Pyrimidine metabolism - Dictyoglomus turgidum
KEGG pathway dtu00240
Organism: Dictyoglomus turgidum (Prokaryotes > Bacteria > Dictyoglomota > Dictyoglomus)
The steps and any description are KEGG's general ones. This genome's genes are matched to them by orthology.
Only part of this genome's gene assignments is listed here.
Class: Metabolism > Nucleotide metabolism

[De novo pyrimidine biosynthesis, glutamine (+ PRPP) => UMP (module M00051, partly present)]
(1) L-Glutamine => Carbamoyl phosphate. 2 ATP + L-Glutamine + HCO3- + H2O <=> 2 ADP + Orthophosphate + L-Glutamate + Carbamoyl phosphate (R00575, EC 6.3.5.5). Catalysed by carbamoyl-phosphate synthase large subunit: Dtur_0588, Dtur_1782; carbamoyl-phosphate synthase small subunit: Dtur_1783.
(2) Carbamoyl phosphate => N-Carbamoyl-L-aspartate. Carbamoyl phosphate + L-Aspartate <=> Orthophosphate + N-Carbamoyl-L-aspartate (R01397, EC 2.1.3.2). Catalysed by aspartate carbamoyltransferase catalytic subunit: Dtur_1575.
(3) N-Carbamoyl-L-aspartate <=> (S)-Dihydroorotate. (S)-Dihydroorotate + H2O <=> N-Carbamoyl-L-aspartate (R01993, EC 3.5.2.3). Catalysed by dihydroorotase: Dtur_1574.
(4) (S)-Dihydroorotate <=> Orotate. (S)-Dihydroorotate + Fumarate <=> Orotate + Succinate (R01867, EC 1.3.98.1). Catalysed by dihydroorotate dehydrogenase (fumarate): Dtur_0444. Alternatively: (S)-Dihydroorotate + NAD+ <=> Orotate + H+ + NADH (R01869, EC 1.3.1.14). Catalysed by dihydroorotate dehydrogenase electron transfer subunit: Dtur_1573; dihydroorotate dehydrogenase (NAD+) catalytic subunit: Dtur_1572.
(5) Orotate + 5-Phospho-alpha-D-ribose 1-diphosphate <=> Orotidine 5'-phosphate. Orotidine 5'-phosphate + Diphosphate <=> Orotate + 5-Phospho-alpha-D-ribose 1-diphosphate (R01870, EC 2.4.2.10). Catalysed by orotate phosphoribosyltransferase: Dtur_0923.
(6) Orotidine 5'-phosphate => UMP. Orotidine 5'-phosphate <=> UMP + CO2 (R00965, EC 4.1.1.23). Catalysed by orotidine-5'-phosphate decarboxylase: Dtur_1571.

[Pyrimidine deoxyribonucleotide biosynthesis, UDP => dTTP (module M00938, partly present)]
(1) UDP => dUDP. dUDP + Thioredoxin disulfide + H2O <=> Thioredoxin + UDP (R02018, EC 1.17.4.1). Catalysed by ribonucleoside-diphosphate reductase alpha chain: Dtur_1383.
(2) dUDP <=> dUTP. Reaction R02331.
(3) dUTP => dUMP. dUTP + H2O <=> dUMP + Diphosphate (R02100, EC 3.6.1.23). Catalysed by dUTP diphosphatase: Dtur_0831.
(4) dUMP => dTMP. 5,10-Methylenetetrahydrofolate + dUMP + NADPH + H+ <=> Tetrahydrofolate + dTMP + NADP+ (R06613, EC 2.1.1.148). Catalysed by thymidylate synthase (FAD): Dtur_0802.
(5) dTMP => dTDP. ATP + dTMP <=> ADP + dTDP (R02094, EC 2.7.4.9). Catalysed by dTMP kinase: Dtur_0787.
(6) dTDP <=> dTTP. Reaction R02093.

[Pyrimidine ribonucleotide biosynthesis, UMP => UDP/UTP,CDP/CTP (module M00052, partly present)]
(1) UMP <=> UDP. ATP + UMP <=> ADP + UDP (R00158, EC 2.7.4.22). Catalysed by uridylate kinase: Dtur_1201.
(2) UDP <=> UTP. Reaction R00156.
(3) UTP => CTP. ATP + UTP + Ammonia <=> ADP + Orthophosphate + CTP (R00571, EC 6.3.4.2). Catalysed by CTP synthase: Dtur_1325. Alternatively: ATP + UTP + L-Glutamine + H2O <=> ADP + Orthophosphate + CTP + L-Glutamate (R00573, EC 6.3.4.2). Catalysed by CTP synthase: Dtur_1325.
(4) CTP <=> CDP. Reaction R00570.

[Further reactions]
- Uracil => UMP. UMP + Diphosphate <=> Uracil + 5-Phospho-alpha-D-ribose 1-diphosphate (R00966, EC 2.4.2.9). Catalysed by uracil phosphoribosyltransferase: Dtur_0811; pyrimidine operon attenuation protein / uracil phosphoribosyltransferase: Dtur_1576.
- UMP => Uridine. UMP + H2O <=> Uridine + Orthophosphate (R00963, EC 3.1.3.5). Catalysed by 5'/3'-nucleotidase: Dtur_1108.
- Uridine => UMP. ATP + Uridine <=> ADP + UMP (R00964, EC 2.7.1.48). Catalysed by uridine kinase: Dtur_0031.
- Uridine => UMP. UTP + Uridine <=> UDP + UMP (R00967). Catalysed by uridine kinase: Dtur_0031.
- Uridine => UMP. GTP + Uridine <=> GDP + UMP (R00968, EC 2.7.1.48). Catalysed by uridine kinase: Dtur_0031.
- Uridine => UMP. ITP + Uridine <=> IDP + UMP (R00970). Catalysed by uridine kinase: Dtur_0031.
- Uridine <=> Uracil. Uridine + Orthophosphate <=> Uracil + alpha-D-Ribose 1-phosphate (R01876, EC 2.4.2.2). Catalysed by pyrimidine-nucleoside phosphorylase: Dtur_1471.
- Uridine => UMP. dGTP + Uridine <=> dGDP + UMP (R01880). Catalysed by uridine kinase: Dtur_0031.
- Uridine => UMP. dTTP + Uridine <=> dTDP + UMP (R02097). Catalysed by uridine kinase: Dtur_0031.
- Uridine => UMP. dCTP + Uridine <=> dCDP + UMP (R02327). Catalysed by uridine kinase: Dtur_0031.
- Uridine => UMP. dUTP + Uridine <=> dUDP + UMP (R02332). Catalysed by uridine kinase: Dtur_0031.
- dUMP => dUDP. ATP + dUMP <=> ADP + dUDP (R02098, EC 2.7.4.9). Catalysed by dTMP kinase: Dtur_0787.
- dUMP => Deoxyuridine. dUMP + H2O <=> Deoxyuridine + Orthophosphate (R02102, EC 3.1.3.5). Catalysed by 5'/3'-nucleotidase: Dtur_1108.
- Deoxyuridine => dUMP. ATP + Deoxyuridine <=> ADP + dUMP (R02099, EC 2.7.1.21). Catalysed by thymidine kinase: Dtur_0803.
- Deoxyuridine <=> Uracil. Deoxyuridine + Orthophosphate <=> Uracil + 2-Deoxy-D-ribose 1-phosphate (R02484, EC 2.4.2.2). Catalysed by pyrimidine-nucleoside phosphorylase: Dtur_1471.
- dTMP => Thymidine. dTMP + H2O <=> Thymidine + Orthophosphate (R01569, EC 3.1.3.5). Catalysed by 5'/3'-nucleotidase: Dtur_1108.
- Thymidine => dTMP. ATP + Thymidine <=> ADP + dTMP (R01567, EC 2.7.1.21). Catalysed by thymidine kinase: Dtur_0803.
- Thymidine <=> Thymine + 2-Deoxy-D-ribose 1-phosphate. Thymidine + Orthophosphate <=> Thymine + 2-Deoxy-D-ribose 1-phosphate (R01570, EC 2.4.2.2). Catalysed by pyrimidine-nucleoside phosphorylase: Dtur_1471.
- dTTP => dTMP. dTTP + H2O <=> dTMP + Diphosphate (R11323, EC 3.6.1.-). Catalysed by nucleoside triphosphate pyrophosphatase: Dtur_1405.
- UTP => UMP. UTP + H2O <=> UMP + Diphosphate (R00662, EC 3.6.1.-). Catalysed by nucleoside triphosphate pyrophosphatase: Dtur_1405.
- UTP => dUTP. UTP + Formate <=> dUTP + CO2 + H2O (R11635, EC 1.1.98.6). Catalysed by ribonucleoside-triphosphate reductase (formate): Dtur_1698.
- CTP => CMP. CTP + H2O <=> CMP + Diphosphate (R00515, EC 3.6.1.-). Catalysed by nucleoside triphosphate pyrophosphatase: Dtur_1405.
- Cytosine <=> Cytidine. Cytidine + Orthophosphate <=> Cytosine + alpha-D-Ribose 1-phosphate (R02296, EC 2.4.2.2). Catalysed by pyrimidine-nucleoside phosphorylase: Dtur_1471.
- Cytidine => CMP. ATP + Cytidine <=> ADP + CMP (R00513, EC 2.7.1.48). Catalysed by uridine kinase: Dtur_0031.
- CMP => Cytidine. CMP + H2O <=> Cytidine + Orthophosphate (R00511, EC 3.1.3.5). Catalysed by 5'/3'-nucleotidase: Dtur_1108.
- Cytidine => CMP. UTP + Cytidine <=> UDP + CMP (R00516). Catalysed by uridine kinase: Dtur_0031.
- CDP => dCDP. dCDP + Thioredoxin disulfide + H2O <=> Thioredoxin + CDP (R02024, EC 1.17.4.1). Catalysed by ribonucleoside-diphosphate reductase alpha chain: Dtur_1383.
- dCMP => Deoxycytidine. dCMP + H2O <=> Deoxycytidine + Orthophosphate (R01664, EC 3.1.3.5). Catalysed by 5'/3'-nucleotidase: Dtur_1108.
- Deoxycytidine => Deoxyuridine. Deoxycytidine + H2O <=> Deoxyuridine + Ammonia (R02485, EC 3.5.4.5). Catalysed by cytidine deaminase: Dtur_1324.
- dCTP => dUTP. dCTP + H2O <=> dUTP + Ammonia (R02325, EC 3.5.4.13). Catalysed by dCTP deaminase: Dtur_0052.
- Cytidine => CMP. GTP + Cytidine <=> GDP + CMP (R00517, EC 2.7.1.48). Catalysed by uridine kinase: Dtur_0031.
- Cytidine => CMP. dATP + Cytidine <=> dADP + CMP (R01548). Catalysed by uridine kinase: Dtur_0031.
- Cytidine => Uridine. Cytidine + H2O <=> Uridine + Ammonia (R01878, EC 3.5.4.5). Catalysed by cytidine deaminase: Dtur_1324.
- Cytidine => CMP. dGTP + Cytidine <=> dGDP + CMP (R02091). Catalysed by uridine kinase: Dtur_0031.
- Cytidine => CMP. dCTP + Cytidine <=> dCDP + CMP (R02371). Catalysed by uridine kinase: Dtur_0031.
- Cytidine => CMP. dUTP + Cytidine <=> dUDP + CMP (R02372). Catalysed by uridine kinase: Dtur_0031.
- CTP => dCTP. CTP + Formate <=> dCTP + CO2 + H2O (R11636, EC 1.1.98.6). Catalysed by ribonucleoside-triphosphate reductase (formate): Dtur_1698.
- 2',3'-Cyclic UMP => 3'-UMP. 2',3'-Cyclic UMP + H2O <=> 3'-UMP (R03538, EC 3.1.4.16). Catalysed by 2',3'-cyclic-nucleotide 2'-phosphodiesterase: Dtur_0799.
- 3'-UMP => Uridine. 3'-UMP + H2O <=> Uridine + Orthophosphate (R01877, EC 3.1.3.6). Catalysed by 5'/3'-nucleotidase: Dtur_1108.
- 2',3'-Cyclic CMP => 3'-CMP. 2',3'-Cyclic CMP + H2O <=> 3'-CMP (R03929, EC 3.1.4.16). Catalysed by 2',3'-cyclic-nucleotide 2'-phosphodiesterase: Dtur_0799.
- 3'-CMP => Cytidine. 3'-CMP + H2O <=> Cytidine + Orthophosphate (R02370, EC 3.1.3.6). Catalysed by 5'/3'-nucleotidase: Dtur_1108.
